L-methionine biosynthesis via salvage pathway in Candidatus Nitrosopumilus sediminis

Class: Amino-acid biosynthesis. Proteins placed by automatic annotation (unreviewed entries).

Sub-pathway: S-methyl-5-thio-alpha-D-ribose 1-phosphate from S-methyl-5'-thioadenosine (phosphorylase route)
Step 1 of 1: S-methyl-5'-thioadenosine phosphorylase (EC 2.4.2.28). Genes: mtnP (NSED_07595, K0BG95)
  S-methyl-5'-thioadenosine + phosphate = 5-(methylsulfanyl)-alpha-D-ribose 1-phosphate + adenine [RHEA:11852]
